EMBL GEMs Nocardia donostiensis W9944: Folate Metabolism
Organism: Nocardia donostiensis W9944
16 reactions and 13 genes.
The model file names no subsystems; reactions are grouped by the subsystem or pathway that their identifiers have in BiGG, VMH, KEGG or MetaCyc, so a group may be only a fragment of its pathway.

1. Folate reductase, EC 1.5.1.3
   NADPH + Folate => 7,8-Dihydrofolate + NADP+  (cytosol)
   Genes: WP_077116973.1

2. Glycolaldehyde dehydrogenase, EC 1.2.1.21
   Glycolaldehyde + H2O + NAD+ => Glycolate + 2 H+ + NADH  (cytosol)
   Genes: WP_081514595.1 or WP_081514789.1 or WP_081515039.1

3. 2-amino-4-hydroxy-6-hydroxymethyldihydropteridine diphosphokinase
   ATP + 2 Amino 4 hydroxy 6 hydroxymethyl 7 8 dihydropteridine => AMP + H+ + 2 Amino 4 hydroxy 6 hydroxymethyl 7 8 dihydropteridine diphosphate  (cytosol)
   Genes: WP_081514517.1

4. Dihydropteroate synthase, EC 2.5.1.15
   4-Aminobenzoate + 2 Amino 4 hydroxy 6 hydroxymethyl 7 8 dihydropteridine diphosphate => Dihydropteroate + Diphosphate  (cytosol)
   Genes: WP_077118625.1 or WP_081513076.1

5. Aminomethyltransferase, EC 2.1.2.10
   5-Formyltetrahydrofolate + H+ => H2O + 5,10-Methenyltetrahydrofolate  (cytosol)
   Genes: WP_077121688.1

6. Methenyltetrahydrofolate cyclohydrolase, EC 3.5.4.9
   H2O + 5,10-Methenyltetrahydrofolate <=> 10-Formyltetrahydrofolate + H+  (cytosol)
   Genes: WP_077116360.1

7. Formyltetrahydrofolate deformylase, EC 3.5.1.10
   10-Formyltetrahydrofolate + H2O => Formate + H+ + 5,6,7,8-Tetrahydrofolate  (cytosol)
   Genes: WP_077118537.1

8. Formate-tetrahydrofolate ligase, EC 6.3.4.3
   ATP + Formate + 5,6,7,8-Tetrahydrofolate => 10-Formyltetrahydrofolate + ADP + Phosphate  (cytosol)
   Genes: WP_077116360.1

9. Glycine Cleavage System, EC 2.1.2.10
   Glycine + NAD+ + 5,6,7,8-Tetrahydrofolate => CO2 + 5,10-Methylenetetrahydrofolate + NADH + Ammonium  (cytosol)
   Genes: WP_077115194.1

10. Methylenetetrahydrofolate dehydrogenase (NADP), EC 1.5.1.5
   5,10-Methylenetetrahydrofolate + NADP+ <=> 5,10-Methenyltetrahydrofolate + NADPH  (cytosol)
   Genes: WP_077116360.1

11. Tetrahydrofolate aminomethyltransferase, EC 2.1.2.10
   H2O + 5,10-Methenyltetrahydrofolate => 5-Formyltetrahydrofolate + H+  (cytosol)

12. 5 formethyltetrahydrofolate cyclo ligase, EC 6.3.3.2
   5-Formyltetrahydrofolate + ATP => ADP + 5,10-Methenyltetrahydrofolate + Phosphate  (cytosol)
   Genes: WP_081511868.1

13. Methylenetetrahydrofolate dehydrogenase  NAD, EC 1.5.1.15
   5,10-Methylenetetrahydrofolate + NAD+ => 5,10-Methenyltetrahydrofolate + NADH  (cytosol)
   Genes: WP_077116360.1

14. 5,10-methylenetetrahydrofolate reductase (NADH), EC 1.5.1.20
   2 H+ + 5,10-Methylenetetrahydrofolate + NADH => 5-Methyltetrahydrofolate + NAD+  (cytosol)
   Genes: WP_077121846.1

15. 5,10-methylenetetrahydrofolate reductase (NADH), EC 1.5.1.20
   H+ + 5,10-Methylenetetrahydrofolate + NADH => 5-Methyltetrahydrofolate + NAD+  (cytosol)
   Genes: WP_077121846.1

16. 5 10 methylenetetrahydrofolatereductase  NADPH, EC 1.5.1.20
   2 H+ + 5,10-Methylenetetrahydrofolate + NADPH => 5-Methyltetrahydrofolate + NADP+  (cytosol)
   Genes: WP_077121846.1

Genes: WP_077118625.1, WP_081513076.1, WP_077116973.1, WP_077121688.1, WP_081511868.1, WP_077118537.1, WP_077116360.1, WP_081514595.1, WP_081514789.1, WP_081515039.1, WP_077115194.1, WP_081514517.1, WP_077121846.1